Organism: Jannaschia donghaensis. Proteins placed by automatic annotation (unreviewed entries).

Member: phosphogluconate dehydratase (EC 4.2.1.12). Genes: edd (JDO7802_02627, A0A0M6YJS4)
  6-phospho-D-gluconate = 2-dehydro-3-deoxy-6-phospho-D-gluconate + H2O [RHEA:17277]

Pathway: Entner-Doudoroff pathway (carbohydrate metabolism) in Jannaschia donghaensis.
